Potri.001G120000 targets
Populus trichocarpa, PlantRegMap

Method: promoter motif matches that lie in conserved elements or pass the FunTFBS conservation filter

Targets with a functional binding site (FunTFBS) (10):
Potri.010G084800, Potri.015G047500, Potri.T113200, Potri.006G142600, Potri.001G335700, Potri.011G058400, Potri.009G073400, Potri.018G086400, Potri.002G185900, Potri.008G043100

Targets with a motif in a conserved element (71):
Potri.001G082700, Potri.001G107200, Potri.001G169100, Potri.001G295500, Potri.001G354500, Potri.002G063000, Potri.002G089800, Potri.003G065000, Potri.003G155800, Potri.003G165200, Potri.004G050200, Potri.004G057500, Potri.004G081000, Potri.004G086300, Potri.004G149500, Potri.005G019400, Potri.005G088900, Potri.005G106600, Potri.005G157300, Potri.005G231900, Potri.005G240200, Potri.006G008200, Potri.006G247200, Potri.007G099300, Potri.007G135300,
Potri.008G057600, Potri.008G062800, Potri.008G073700, Potri.008G080000, Potri.008G093600, Potri.008G115600, Potri.009G004800, Potri.009G048200, Potri.009G061400, Potri.009G089400, Potri.009G124900, Potri.010G001200, Potri.010G121900, Potri.010G130400, Potri.010G162300, Potri.010G183600, Potri.010G194800, Potri.010G252000, Potri.011G166600, Potri.012G038100, Potri.012G095300, Potri.012G101000, Potri.013G062700, Potri.013G088600, Potri.013G117900,
Potri.013G126600, Potri.014G002200, Potri.014G025700, Potri.015G096900, Potri.015G099200, Potri.015G124000, Potri.016G050500, Potri.016G067900, Potri.017G016700, Potri.017G021900, Potri.018G036000, Potri.018G143300, Potri.019G036100, Potri.019G052100, Potri.019G066000, Potri.019G093000, Potri.T008700, Potri.T057500, Potri.T138300, Potri.T141500, Potri.T173300
